Organism: Brassica rapa
Source: MapMan bin assignment (PLAZA 5.0)

Class zeta (3):
BraA02t08299Z, BraA06t27247Z, BraA09t37992Z

Class theta (2):
BraA04t17086Z, BraA07t29763Z

Class tau (37):
BraA05t20692Z, BraA01t04307Z, BraA09t41422Z, BraA06t24468Z, BraA09t37429Z, BraA09t41855Z, BraA03t11831Z, BraA02t06683Z, BraA07t31209Z, BraA07t31210Z, BraA06t23917Z, BraA04t17791Z, BraA09t41423Z, BraA09t39548Z, BraA07t31577Z, BraA09t41424Z, BraA07t31874Z, BraA05t20505Z, BraA07t31208Z, BraA07t31875Z, BraA06t25869Z, BraA02t06684Z, BraA07t30398Z, BraA04t17795Z, BraA06t25322Z,
BraA06t24469Z, BraA07t30401Z, BraA07t31873Z, BraA04t17794Z, BraA07t29108Z, BraA05t20504Z, BraA07t30761Z, BraA09t37430Z, BraA08t35035Z, BraA07t30399Z, BraA02t06983Z, BraA07t30400Z

Class phi (19):
BraA09t35848Z, BraA05t19020Z, BraA02t05365Z, BraA03t12277Z, BraA08t35649Z, BraSC90t46710Z, BraA09t35847Z, BraA04t15774Z, BraA03t12278Z, BraA03t10996Z, BraA09t42189Z, BraA02t07470Z, BraA10t44276Z, BraA04t17883Z, BraA09t36679Z, BraA10t42433Z, BraA10t42434Z, BraA03t11819Z, BraA03t10995Z

Class lambda (2):
BraA09t40260Z, BraA02t04730Z

Class TCHQD (1):
BraA07t31804Z

MapMan bin: Redox homeostasis > glutathione-based redox regulation > glutathione S-transferase activities
Identifier: 10.3.3
Parent bin: Redox homeostasis > glutathione-based redox regulation
Child terms with annotated genes: Redox homeostasis > glutathione-based redox regulation > glutathione S-transferase activities > class zeta glutathione S-transferase (3); Redox homeostasis > glutathione-based redox regulation > glutathione S-transferase activities > class theta glutathione S-transferase (2); Redox homeostasis > glutathione-based redox regulation > glutathione S-transferase activities > class tau glutathione S-transferase (37); Redox homeostasis > glutathione-based redox regulation > glutathione S-transferase activities > class phi glutathione S-transferase (19); Redox homeostasis > glutathione-based redox regulation > glutathione S-transferase activities > class lambda glutathione S-transferase (2); Redox homeostasis > glutathione-based redox regulation > glutathione S-transferase activities > class TCHQD glutathione S-transferase (1)
